Clusters of the STRING functional association network
Organism: Chara braunii
Each line gives the genes, then the name.

CBR_g3785, CBR_g5759, CBR_g16877, CBR_g28859, CBR_g39569, CBR_g48883 -> Mixed, incl. Transposition, and Cytochrome c, class II
CBR_g24383, CBR_g5667, CBR_g18648, CBR_g29844, CBR_g34702, CBR_g48354, CBR_g51948, CBR_g52323, CBR_g54197, CBR_g17672, CBR_g30494, CBR_g31382, CBR_g32029, CBR_g38216, CBR_g39733, CBR_g45761, CBR_g48462, CBR_g48461 -> DNA Damage Recognition in GG-NER, and High mobility group
CBR_g24383, CBR_g5667, CBR_g18648, CBR_g34702, CBR_g48354, CBR_g52323, CBR_g17672, CBR_g30494, CBR_g31382, CBR_g32029, CBR_g48462, CBR_g48461 -> Mixed, incl. Ino80 complex, and Potential Monad-binding region of RPAP3
CBR_g24383, CBR_g34702, CBR_g52323, CBR_g17672, CBR_g30494, CBR_g32029, CBR_g48461 -> Ino80 complex, and Domain of unknown function DUF4709
CBR_g31691, CBR_g37720, CBR_g38961, CBR_g48326, CBR_g72636, CBR_g3046, CBR_g3593, CBR_g4734, CBR_g17677, CBR_g19274, CBR_g19670, CBR_g20117, CBR_g22311, CBR_g23482, CBR_g23481, CBR_g29291, CBR_g31320, CBR_g31873, CBR_g31961, CBR_g34558, CBR_g37121, CBR_g38268, CBR_g41301, CBR_g41414, CBR_g46675, CBR_g47950, CBR_g48228, CBR_g48809, CBR_g49659, CBR_g51242, CBR_g56129 -> Histone acetyltransferase complex, and ING family
CBR_g31691, CBR_g37720, CBR_g38961, CBR_g72636, CBR_g3593, CBR_g4734, CBR_g19274, CBR_g19670, CBR_g20117, CBR_g23482, CBR_g23481, CBR_g29291, CBR_g31873, CBR_g31961, CBR_g38268, CBR_g41301, CBR_g46675, CBR_g47950, CBR_g48809, CBR_g56129 -> Swr1 complex, and Histone acetyltransferase complex
CBR_g31691, CBR_g37720, CBR_g38961, CBR_g72636, CBR_g3593, CBR_g4734, CBR_g19274, CBR_g19670, CBR_g20117, CBR_g29291, CBR_g31961, CBR_g38268, CBR_g46675, CBR_g48809, CBR_g56129 -> Swr1 complex, and NuA4 histone acetyltransferase complex
CBR_g31691, CBR_g37720, CBR_g72636, CBR_g3593, CBR_g20117, CBR_g29291, CBR_g31961, CBR_g38268, CBR_g46675, CBR_g48809 -> NuA4 histone acetyltransferase complex, and Aminotransferase, class IV, conserved site
CBR_g31691, CBR_g3593, CBR_g29291, CBR_g31961, CBR_g38268 -> NuA4 histone acetyltransferase complex
CBR_g38961, CBR_g4734, CBR_g19274, CBR_g19670, CBR_g56129 -> Histone exchange, and Histone 2A
CBR_g17677, CBR_g22311, CBR_g31320, CBR_g34558, CBR_g37121, CBR_g51242 -> Mixed, incl. ING family, and Lambda repressor-like, DNA-binding domain superfamily
CBR_g139, CBR_g137, CBR_g32310, CBR_g34703, CBR_g38614, CBR_g40297, CBR_g40282, CBR_g1099, CBR_g2742, CBR_g3015, CBR_g3069, CBR_g3050, CBR_g3659, CBR_g3789, CBR_g8931, CBR_g9119, CBR_g10858, CBR_g10843, CBR_g12731, CBR_g16883, CBR_g17936, CBR_g18836, CBR_g18930, CBR_g18934, CBR_g18883, CBR_g18933, CBR_g19035, CBR_g19286, CBR_g22050, CBR_g24171, CBR_g27889, CBR_g29498, CBR_g34602, CBR_g34935, CBR_g36834, CBR_g36835, CBR_g37489, CBR_g40004, CBR_g40138, CBR_g40795, CBR_g41356, CBR_g41442, CBR_g46203, CBR_g46892, CBR_g50033, CBR_g50244, CBR_g50470, CBR_g50627, CBR_g51522, CBR_g52455, CBR_g52636, CBR_g54148, CBR_g54098, CBR_g54334, CBR_g54630, CBR_g54627, CBR_g55765, CBR_g62618 -> Lysine degradation, and Set1C/COMPASS complex
CBR_g139, CBR_g137, CBR_g32310, CBR_g34703, CBR_g38614, CBR_g40297, CBR_g1099, CBR_g2742, CBR_g3015, CBR_g3069, CBR_g3050, CBR_g3659, CBR_g8931, CBR_g9119, CBR_g10858, CBR_g10843, CBR_g12731, CBR_g16883, CBR_g17936, CBR_g18836, CBR_g18930, CBR_g18934, CBR_g18883, CBR_g18933, CBR_g19035, CBR_g19286, CBR_g22050, CBR_g24171, CBR_g27889, CBR_g29498, CBR_g34935, CBR_g36834, CBR_g36835, CBR_g37489, CBR_g40004, CBR_g40138, CBR_g40795, CBR_g41356, CBR_g41442, CBR_g46203, CBR_g50033, CBR_g50470, CBR_g50627, CBR_g51522, CBR_g52455, CBR_g52636, CBR_g54148, CBR_g54334, CBR_g54630, CBR_g54627, CBR_g55765, CBR_g62618 -> Lysine degradation, and Set1C/COMPASS complex
CBR_g139, CBR_g137, CBR_g32310, CBR_g34703, CBR_g38614, CBR_g1099, CBR_g2742, CBR_g3050, CBR_g3659, CBR_g8931, CBR_g9119, CBR_g10858, CBR_g10843, CBR_g12731, CBR_g16883, CBR_g17936, CBR_g18930, CBR_g18934, CBR_g18883, CBR_g18933, CBR_g19035, CBR_g19286, CBR_g24171, CBR_g27889, CBR_g29498, CBR_g34935, CBR_g36834, CBR_g36835, CBR_g37489, CBR_g40004, CBR_g40795, CBR_g41356, CBR_g41442, CBR_g46203, CBR_g50033, CBR_g50470, CBR_g50627, CBR_g51522, CBR_g52455, CBR_g52636, CBR_g54148, CBR_g54334, CBR_g54630, CBR_g54627, CBR_g55765, CBR_g62618 -> Lysine degradation, and Set1C/COMPASS complex
CBR_g139, CBR_g137, CBR_g32310, CBR_g34703, CBR_g1099, CBR_g2742, CBR_g3050, CBR_g3659, CBR_g8931, CBR_g9119, CBR_g10858, CBR_g10843, CBR_g12731, CBR_g16883, CBR_g17936, CBR_g18930, CBR_g18934, CBR_g18883, CBR_g18933, CBR_g19035, CBR_g19286, CBR_g24171, CBR_g27889, CBR_g29498, CBR_g36834, CBR_g36835, CBR_g37489, CBR_g40004, CBR_g40795, CBR_g41356, CBR_g41442, CBR_g46203, CBR_g50033, CBR_g50627, CBR_g51522, CBR_g52455, CBR_g54148, CBR_g54334, CBR_g54630, CBR_g54627, CBR_g62618 -> Lysine degradation, and Set1C/COMPASS complex
CBR_g139, CBR_g137, CBR_g32310, CBR_g34703, CBR_g1099, CBR_g2742, CBR_g3659, CBR_g8931, CBR_g9119, CBR_g10858, CBR_g10843, CBR_g12731, CBR_g16883, CBR_g17936, CBR_g18930, CBR_g18934, CBR_g18883, CBR_g18933, CBR_g19286, CBR_g24171, CBR_g27889, CBR_g29498, CBR_g40004, CBR_g40795, CBR_g41356, CBR_g41442, CBR_g46203, CBR_g50033, CBR_g50627, CBR_g51522, CBR_g52455, CBR_g54148, CBR_g54334, CBR_g54630, CBR_g54627, CBR_g62618 -> PKMTs methylate histone lysines, and Lysine degradation
CBR_g139, CBR_g137, CBR_g32310, CBR_g34703, CBR_g3659, CBR_g8931, CBR_g9119, CBR_g10858, CBR_g10843, CBR_g12731, CBR_g16883, CBR_g17936, CBR_g18930, CBR_g18934, CBR_g18883, CBR_g19286, CBR_g24171, CBR_g27889, CBR_g40795, CBR_g41356, CBR_g41442, CBR_g46203, CBR_g50033, CBR_g50627, CBR_g51522, CBR_g52455, CBR_g54148, CBR_g54334, CBR_g54630, CBR_g54627 -> PKMTs methylate histone lysines, and Retinoblastoma-binding protein 5/Swd1
CBR_g139, CBR_g3659, CBR_g9119, CBR_g10858, CBR_g10843, CBR_g12731, CBR_g17936, CBR_g18930, CBR_g18934, CBR_g18883, CBR_g19286, CBR_g24171, CBR_g40795, CBR_g41356, CBR_g41442, CBR_g46203, CBR_g50033, CBR_g50627, CBR_g51522, CBR_g54630, CBR_g54627 -> Set1C/COMPASS complex, and Post-SET domain
CBR_g9119, CBR_g10843, CBR_g17936, CBR_g18930, CBR_g19286, CBR_g24171, CBR_g40795, CBR_g46203, CBR_g54630, CBR_g54627 -> Set1C/COMPASS complex, and FY-rich, C-terminal
CBR_g9119, CBR_g10843, CBR_g19286, CBR_g24171, CBR_g40795 -> Set1C/COMPASS complex, and FY-rich, C-terminal
CBR_g139, CBR_g3659, CBR_g10858, CBR_g12731, CBR_g41442, CBR_g50033 -> AWS domain, and Zinc finger, PHD-type, conserved site
CBR_g32310, CBR_g8931, CBR_g16883, CBR_g52455, CBR_g54148 -> Histone methyltransferase activity (H3-K4 specific), and Histone H3-K9 methylation
CBR_g20440, CBR_g20423, CBR_g39948, CBR_g60059, CBR_g19658, CBR_g19890, CBR_g20344, CBR_g26200, CBR_g26308, CBR_g27930, CBR_g42078, CBR_g45363, CBR_g48027 -> Mixed, incl. DNA replication-dependent chromatin assembly, and CAF-1 complex
CBR_g20440, CBR_g39948, CBR_g60059, CBR_g19658, CBR_g19890, CBR_g26200, CBR_g42078, CBR_g45363 -> DNA replication-dependent chromatin assembly, and CAF-1 complex
CBR_g66674, CBR_g3210, CBR_g23616, CBR_g29290, CBR_g33928, CBR_g41742, CBR_g45805, CBR_g50040, CBR_g52279, CBR_g55343 -> Mixed, incl. Histone H3-K36 methylation, and DDT domain
CBR_g23616, CBR_g29290, CBR_g50040, CBR_g52279, CBR_g55343 -> Mixed, incl. Maintenance of rDNA, and Probable metalloprotease EGY1-like
CBR_g32291, CBR_g38378, CBR_g49881, CBR_g54814, CBR_g12457, CBR_g28572, CBR_g45167, CBR_g46237, CBR_g46712, CBR_g53839, CBR_g55396, CBR_g3119, CBR_g3259, CBR_g3511, CBR_g4637, CBR_g9147, CBR_g10806, CBR_g12928, CBR_g19648, CBR_g23440, CBR_g26336, CBR_g29561, CBR_g31889, CBR_g37011, CBR_g37067, CBR_g38190, CBR_g38750, CBR_g40194, CBR_g46209, CBR_g50848, CBR_g52634, CBR_g54325 -> Mixed, incl. RMTs methylate histone arginines, and Histone H3-K9 demethylation
CBR_g32291, CBR_g38378, CBR_g54814, CBR_g12457, CBR_g45167, CBR_g46712, CBR_g53839, CBR_g55396, CBR_g3119, CBR_g3259, CBR_g4637, CBR_g9147, CBR_g10806, CBR_g12928, CBR_g19648, CBR_g23440, CBR_g26336, CBR_g29561, CBR_g31889, CBR_g37067, CBR_g38190, CBR_g38750, CBR_g40194, CBR_g46209, CBR_g50848, CBR_g52634, CBR_g54325 -> Mixed, incl. RMTs methylate histone arginines, and Histone H3-K9 demethylation
CBR_g38378, CBR_g54814, CBR_g12457, CBR_g45167, CBR_g46712, CBR_g53839, CBR_g55396, CBR_g3119, CBR_g3259, CBR_g9147, CBR_g10806, CBR_g12928, CBR_g19648, CBR_g23440, CBR_g26336, CBR_g29561, CBR_g31889, CBR_g37067, CBR_g38190, CBR_g46209, CBR_g52634 -> Mixed, incl. RMTs methylate histone arginines, and Glucan endo-1,3-beta-D-glucosidase activity
CBR_g38378, CBR_g54814, CBR_g12457, CBR_g46712, CBR_g53839, CBR_g55396, CBR_g3259, CBR_g9147, CBR_g10806, CBR_g12928, CBR_g19648, CBR_g23440, CBR_g26336, CBR_g29561, CBR_g38190, CBR_g46209 -> Mixed, incl. RMTs methylate histone arginines, and SWIRM domain
CBR_g54814, CBR_g46712, CBR_g53839, CBR_g3259, CBR_g9147, CBR_g10806, CBR_g12928, CBR_g19648, CBR_g23440, CBR_g29561, CBR_g38190 -> RMTs methylate histone arginines, and SWIRM domain
CBR_g46712, CBR_g53839, CBR_g10806, CBR_g12928, CBR_g23440 -> SWI/SNF complex, and SWIRM domain
CBR_g32245, CBR_g66644, CBR_g22383, CBR_g29348, CBR_g31665, CBR_g32362, CBR_g34670, CBR_g36605, CBR_g37706, CBR_g46716, CBR_g50314, CBR_g70692, CBR_g807, CBR_g1018, CBR_g2739, CBR_g3614, CBR_g8542, CBR_g12131, CBR_g12949, CBR_g24103, CBR_g25882, CBR_g28703, CBR_g31153, CBR_g37148, CBR_g37480, CBR_g37612, CBR_g40793, ALMT, CBR_g46185, CBR_g46433, CBR_g46403, CBR_g48437, CBR_g48887, CBR_g49307, CBR_g49682, CBR_g50840, CBR_g51284, CBR_g52462, CBR_g53736, CBR_g55377, CBR_g57501, CBR_g57499, CBR_g71830 -> Mixed, incl. Histone deacetylation, and Histone acetyltransferase complex
CBR_g66644, CBR_g29348, CBR_g31665, CBR_g34670, CBR_g70692, CBR_g2739, CBR_g3614, CBR_g12131, CBR_g28703, CBR_g37148, CBR_g37480, CBR_g37612, CBR_g40793, CBR_g46185, CBR_g48887, CBR_g49307, CBR_g50840, CBR_g52462, CBR_g53736, CBR_g55377, CBR_g57501, CBR_g57499 -> Mixed, incl. Histone acetyltransferase Rtt109/CBP, and Basic-leucine zipper domain superfamily
CBR_g66644, CBR_g31665, CBR_g34670, CBR_g2739, CBR_g37148, CBR_g48887, CBR_g49307, CBR_g50840, CBR_g53736, CBR_g57501, CBR_g57499 -> Mixed, incl. Histone acetyltransferase Rtt109/CBP, and Ca2+ pathway
CBR_g31665, CBR_g34670, CBR_g37148, CBR_g48887, CBR_g49307, CBR_g57501 -> Mixed, incl. Histone acetyltransferase Rtt109/CBP, and Ca2+ pathway
CBR_g29348, CBR_g70692, CBR_g3614, CBR_g12131, CBR_g28703, CBR_g37480, CBR_g37612, CBR_g40793, CBR_g46185, CBR_g52462, CBR_g55377 -> Mixed, incl. Nuclear Receptor transcription pathway, and Basic-leucine zipper domain superfamily
CBR_g70692, CBR_g3614, CBR_g37612, CBR_g40793, CBR_g46185, CBR_g55377 -> Mixed, incl. Protein-arginine omega-N asymmetric methyltransferase activity, and Basic-leucine zipper domain superfamily
CBR_g32245, CBR_g22383, CBR_g32362, CBR_g36605, CBR_g37706, CBR_g46716, CBR_g50314, CBR_g807, CBR_g1018, CBR_g8542, CBR_g12949, CBR_g25882, CBR_g31153, ALMT, CBR_g46433, CBR_g46403, CBR_g48437, CBR_g49682, CBR_g51284, CBR_g71830 -> Mixed, incl. Histone deacetylation, and Histone H3 acetylation
CBR_g32362, CBR_g36605, CBR_g37706, CBR_g8542, CBR_g31153, CBR_g46403, CBR_g49682, CBR_g71830 -> Histone deacetylation, and Putative RNA methylase family UPF0020
